# Vesicle trafficking > ER export trafficking > protein cargo receptor activities > membrane protein cargo receptor (CNIH)

Organism: Calamus simplicifolius
Source: MapMan bin assignment (PLAZA 5.0)

Genes assigned to this bin (3):
- CALSI_Maker00018190
- CALSI_Maker00021506
- CALSI_Maker00048943

Identifier: 22.1.2.2
Parent bin: Vesicle trafficking > ER export trafficking > protein cargo receptor activities
